One subsystem of phaeogem Laminaria digitata MALE, a genome-scale metabolic model of Laminaria digitata: 3 reactions and 14 genes.

1. 4-Hydroxyphenylpyruvate:oxygen oxidoreductase
   3-(4-hydroxyphenyl)pyruvate + dioxygen → CO2 + homogentisate  (cytosol)
   Genes: (L_digitata_M_contig2838_1_1) or (L_digitata_M_contig3077_1_4) or (L_digitata_M_contig25989_1_1) or (L_digitata_M_contig36868_1_1) or (L_digitata_M_contig25989_1_1 and L_digitata_M_contig66362_1_1) or (L_digitata_M_contig95988_1_1 and L_digitata_M_contig25989_1_1 and L_digitata_M_contig66362_1_1) or (L_digitata_M_contig8962_4_1) or (L_digitata_M_contig66362_1_1) or (L_digitata_M_contig153727_1_1)

2. all-trans-nonaprenyl-diphosphate:homogentisate nonaprenyltransferase(decarboxylating)
   all-trans-nonaprenyl diphosphate + homogentisate + H+ → 2-methyl-6-all-trans-nonaprenyl-1,4-benzoquinol + CO2 + diphosphate  (cytosol)
   Genes: (L_digitata_M_contig26328_1_1) or (L_digitata_M_contig34167_2_1) or (L_digitata_M_contig26328_1_1 and L_digitata_M_contig34167_2_1)

3. RXN-2762
   S-adenosyl-L-methionine + 2-methyl-6-all-trans-nonaprenyl-1,4-benzoquinol → plastoquinol-9 + S-adenosyl-L-homocysteine + H+  (cytosol)
   Genes: (L_digitata_M_contig16528_1_1) or (L_digitata_M_contig78989_1_1) or (L_digitata_M_contig13497_2_1 and L_digitata_M_contig46848_1_1) or (L_digitata_M_contig16528_1_1 and L_digitata_M_contig78989_1_1)

Subsystem: plastoquinol-9 biosynthesis I